L-isoleucine biosynthesis in Roseovarius albus

Class: Amino-acid biosynthesis. Proteins placed by automatic annotation (unreviewed entries).

Sub-pathway: 2-oxobutanoate from L-threonine
Step 1 of 1: threonine ammonia-lyase (EC 4.3.1.19). Genes: ilvA (ROA7450_02019, A0A1X6Z6A7)
  L-threonine = 2-oxobutanoate + NH4(+) [RHEA:22108]

Sub-pathway: 2-oxobutanoate from pyruvate
Step 1 of 3: (R)-citramalate synthase (EC 2.3.3.21). Genes: leuA_2 (ROA7450_02281, A0A1X6ZBS0)
  pyruvate + acetyl-CoA + H2O = (3R)-citramalate + CoA + H(+) [RHEA:19045]

Sub-pathway: L-isoleucine from 2-oxobutanoate
Step 1 of 4: acetolactate synthase (EC 2.2.1.6). Genes: ilvI (ROA7450_03640, A0A1X7A1G8), ilvH (ROA7450_03641, A0A1X7A3Q3)
  2 pyruvate + H(+) = (2S)-2-acetolactate + CO2 [RHEA:25249]
Step 2 of 4: ketol-acid reductoisomerase (NADP(+)) (EC 1.1.1.86); ketol-acid reductoisomerase [NAD(P)(+)] (EC 1.1.1.383). Genes: ilvC (ROA7450_02526, A0A1X6ZGL9)
  (2R)-2,3-dihydroxy-3-methylbutanoate + NADP(+) = (2S)-2-acetolactate + NADPH + H(+) [RHEA:22068]
  (2R,3R)-2,3-dihydroxy-3-methylpentanoate + NADP(+) = (S)-2-ethyl-2-hydroxy-3-oxobutanoate + NADPH + H(+) [RHEA:13493]
Step 3 of 4: dihydroxy-acid dehydratase (EC 4.2.1.9). Genes: ilvD (ROA7450_00617, A0A1X6YFF8)
  (2R)-2,3-dihydroxy-3-methylbutanoate = 3-methyl-2-oxobutanoate + H2O [RHEA:24809]
  (2R,3R)-2,3-dihydroxy-3-methylpentanoate = (S)-3-methyl-2-oxopentanoate + H2O [RHEA:27694]
Step 4 of 4: branched-chain-amino-acid transaminase (EC 2.6.1.42). Genes: ilvE_2 (ROA7450_01118, A0A1X6YQ68)
  L-isoleucine + 2-oxoglutarate = (S)-3-methyl-2-oxopentanoate + L-glutamate [RHEA:24801]
  L-leucine + 2-oxoglutarate = 4-methyl-2-oxopentanoate + L-glutamate [RHEA:18321]
  L-valine + 2-oxoglutarate = 3-methyl-2-oxobutanoate + L-glutamate [RHEA:24813]
